DNA replication - Gemmatimonas phototrophica
KEGG pathway gph03030
Organism: Gemmatimonas phototrophica (Prokaryotes > Bacteria > Gemmatimonadota > Gemmatimonas)
Genes are placed on KEGG's reference pathway by orthology. The organism may not use every step.
Only part of this genome's gene assignments is listed here.
Class: Genetic Information Processing > Replication and repair

A complex network of interacting proteins and enzymes is required for DNA replication. Generally, DNA replication follows a multistep enzymatic pathway. At the DNA replication fork, a DNA helicase (DnaB or MCM complex) precedes the DNA synthetic machinery and unwinds the duplex parental DNA in cooperation with the SSB or RPA. On the leading strand, replication occurs continuously in a 5 to 3 direction, whereas on the lagging strand, DNA replication occurs discontinuously by synthesis and joining of short Okazaki fragments. In prokaryotes, the leading strand replication apparatus consists of a DNA polymerase (pol III core), a sliding clamp (beta), and a clamp loader (gamma delta complex). The DNA primase (DnaG) is needed to form RNA primers. Normally, during replication of the lagging-strand DNA template, an RNA primer is removed either by an RNase H or by the 5 to 3 exonuclease activity of DNA pol I, and the DNA ligase joins the Okazaki fragments. In eukaryotes, three DNA polymerases (alpha, delta, and epsilon) have been identified. DNA primase forms a permanent complex with DNA polymerase alpha. PCNA and RFC function as a clamp and a clamp loader. FEN 1 and RNase H1 remove the RNA from the Okazaki fragments and DNA ligase I joins the DNA.

Genes
* GEMMAAP_04770: hypothetical protein [K01972; EC 6.5.1.2]
* GEMMAAP_04290: DNA polymerase II [K02319; EC 2.7.7.7]
* GEMMAAP_04510: hypothetical protein [K02337; EC 2.7.7.7]
* GEMMAAP_00010: hypothetical protein [K02338; EC 2.7.7.7]
* GEMMAAP_19705: hypothetical protein [K02340; EC 2.7.7.7]
* GEMMAAP_11455: hypothetical protein [K02341; EC 2.7.7.7]
* GEMMAAP_13060: hypothetical protein [K02342; EC 2.7.7.7]
* GEMMAAP_10120: hypothetical protein [K03111]
